PpGpp biosynthesis in Corynebacterium pseudotuberculosis C231

Class: Purine metabolism. Proteins placed by automatic annotation (unreviewed entries).

Sub-pathway: ppGpp from GTP
Step 1 of 2: GTP diphosphokinase (EC 2.7.6.5). Genes: CPC231_05890 (D9QAR5)
  GTP + ATP = guanosine 3'-diphosphate 5'-triphosphate + AMP [RHEA:22088]
